Pyrimidine metabolism - Thiomicrorhabdus immobilis
KEGG pathway tib00240
Organism: Thiomicrorhabdus immobilis (Prokaryotes > Bacteria > other Gammaproteobacteria > Thiomicrorhabdus)
Genes are placed on KEGG's reference pathway by orthology. The organism may not use every step.
Class: Metabolism > Nucleotide metabolism

Pyrimidine deoxyribonucleotide biosynthesis, UDP => dTTP (module M00938, complete in this genome)
1) UDP => dUDP. dUDP + Thioredoxin disulfide + H2O <=> Thioredoxin + UDP (R02018, EC 1.17.4.1). Catalysed by ribonucleoside-diphosphate reductase alpha chain: nrdA (THMIRHAM_18320); ribonucleoside-diphosphate reductase beta chain: nrdB (THMIRHAM_18420).
2) dUDP <=> dUTP. ATP + dUDP <=> ADP + dUTP (R02331, EC 2.7.4.6). Catalysed by nucleoside-diphosphate kinase: ndk (THMIRHAM_15990).
3) dUTP => dUMP. dUTP + H2O <=> dUMP + Diphosphate (R02100, EC 3.6.1.23). Catalysed by dUTP diphosphatase: dut_2 (THMIRHAM_19650).
4) dUMP => dTMP. dUMP + 5,10-Methylenetetrahydrofolate <=> Dihydrofolate + dTMP (R02101, EC 2.1.1.45). Catalysed by thymidylate synthase: thyA (THMIRHAM_16490).
5) dTMP => dTDP. ATP + dTMP <=> ADP + dTDP (R02094, EC 2.7.4.9). Catalysed by dTMP kinase: tmk (THMIRHAM_08470).
6) dTDP <=> dTTP. ATP + dTDP <=> ADP + dTTP (R02093, EC 2.7.4.6). Catalysed by nucleoside-diphosphate kinase: ndk.

Pyrimidine ribonucleotide biosynthesis, UMP => UDP/UTP,CDP/CTP (module M00052, complete in this genome)
1) UMP <=> UDP. ATP + UMP <=> ADP + UDP (R00158, EC 2.7.4.22). Catalysed by uridylate kinase: pyrH (THMIRHAM_12260).
2) UDP <=> UTP. ATP + UDP <=> ADP + UTP (R00156, EC 2.7.4.6). Catalysed by nucleoside-diphosphate kinase: ndk.
3) UTP => CTP. ATP + UTP + Ammonia <=> ADP + Orthophosphate + CTP (R00571, EC 6.3.4.2). Catalysed by CTP synthase: pyrG (THMIRHAM_12030). Alternatively: ATP + UTP + L-Glutamine + H2O <=> ADP + Orthophosphate + CTP + L-Glutamate (R00573, EC 6.3.4.2). Catalysed by CTP synthase: pyrG.
4) CTP <=> CDP. ATP + CDP <=> ADP + CTP (R00570, EC 2.7.4.6). Catalysed by nucleoside-diphosphate kinase: ndk.

Deoxyribonucleotide biosynthesis, ADP/GDP/CDP/UDP => dATP/dGTP/dCTP/dUTP (module M00053, complete in this genome)
1) ADP => dADP. dADP + Thioredoxin disulfide + H2O <=> Thioredoxin + ADP (R02017, EC 1.17.4.1). Catalysed by ribonucleoside-diphosphate reductase alpha chain: nrdA; ribonucleoside-diphosphate reductase beta chain: nrdB.
2) dADP => dATP. ATP + dADP <=> ADP + dATP (R01137, EC 2.7.4.6). Catalysed by nucleoside-diphosphate kinase: ndk.
3) New starting compound: GDP => dGDP. dGDP + Thioredoxin disulfide + H2O <=> GDP + Thioredoxin (R02019, EC 1.17.4.1). Catalysed by ribonucleoside-diphosphate reductase alpha chain: nrdA; ribonucleoside-diphosphate reductase beta chain: nrdB.
4) dGDP => dGTP. ATP + dGDP <=> ADP + dGTP (R01857, EC 2.7.4.6). Catalysed by nucleoside-diphosphate kinase: ndk.
5) New starting compound: CDP => dCDP. dCDP + Thioredoxin disulfide + H2O <=> Thioredoxin + CDP (R02024, EC 1.17.4.1). Catalysed by ribonucleoside-diphosphate reductase alpha chain: nrdA; ribonucleoside-diphosphate reductase beta chain: nrdB.
6) dCDP <=> dCTP. ATP + dCDP <=> ADP + dCTP (R02326, EC 2.7.4.6). Catalysed by nucleoside-diphosphate kinase: ndk.
7) New starting compound: UDP => dUDP. Reaction R02018 (nrdA, nrdB), as in step 1 of module M00938.
8) dUDP <=> dUTP. Reaction R02331 (ndk), as in step 2 of module M00938.

De novo pyrimidine biosynthesis, glutamine (+ PRPP) => UMP (module M00051, partly present)
1) L-Glutamine => Carbamoyl phosphate. 2 ATP + L-Glutamine + HCO3- + H2O <=> 2 ADP + Orthophosphate + L-Glutamate + Carbamoyl phosphate (R00575, EC 6.3.5.5). Catalysed by carbamoyl-phosphate synthase large subunit: carB (THMIRHAM_09090); carbamoyl-phosphate synthase small subunit: carA (THMIRHAM_09080).
2) Carbamoyl phosphate => N-Carbamoyl-L-aspartate. Carbamoyl phosphate + L-Aspartate <=> Orthophosphate + N-Carbamoyl-L-aspartate (R01397, EC 2.1.3.2). Catalysed by aspartate carbamoyltransferase catalytic subunit: pyrB (THMIRHAM_18980).
3) N-Carbamoyl-L-aspartate <=> (S)-Dihydroorotate. (S)-Dihydroorotate + H2O <=> N-Carbamoyl-L-aspartate (R01993, EC 3.5.2.3). Catalysed by dihydroorotase: THMIRHAM_19480, pyrC (THMIRHAM_18990).
4) (S)-Dihydroorotate <=> Orotate. (S)-Dihydroorotate + NAD+ <=> Orotate + H+ + NADH (R01869, EC 1.3.1.14). Catalysed by dihydroorotate dehydrogenase (NAD+) catalytic subunit: pyrD (THMIRHAM_20110).
5) Orotate + 5-Phospho-alpha-D-ribose 1-diphosphate <=> Orotidine 5'-phosphate. Orotidine 5'-phosphate + Diphosphate <=> Orotate + 5-Phospho-alpha-D-ribose 1-diphosphate (R01870, EC 2.4.2.10). Catalysed by orotate phosphoribosyltransferase: pyrE (THMIRHAM_19570).
6) Orotidine 5'-phosphate => UMP. Orotidine 5'-phosphate <=> UMP + CO2 (R00965, EC 4.1.1.23). Catalysed by orotidine-5'-phosphate decarboxylase: pyrF (THMIRHAM_11400).

Further reactions
- 3-Oxopropanoate => 3-Hydroxypropanoate. 3-Hydroxypropanoate + NADP+ <=> 3-Oxopropanoate + NADPH + H+ (R09289, EC 1.1.1.-). Catalysed by 3-hydroxy acid dehydrogenase / malonic semialdehyde reductase: THMIRHAM_14380.
- Uracil => UMP. UMP + Diphosphate <=> Uracil + 5-Phospho-alpha-D-ribose 1-diphosphate (R00966, EC 2.4.2.9). Catalysed by pyrimidine operon attenuation protein / uracil phosphoribosyltransferase: pyrR (THMIRHAM_18970).
- UMP => Uridine. UMP + H2O <=> Uridine + Orthophosphate (R00963, EC 3.1.3.5). Catalysed by 5'/3'-nucleotidase: surE (THMIRHAM_11980).
- UMP => Uracil. UMP + H2O <=> Uracil + D-Ribose 5-phosphate (R12955, EC 3.2.2.10). Catalysed by pyrimidine/purine-5'-nucleotide nucleosidase: THMIRHAM_19430.
- Uridine <=> Uracil. Uridine + Orthophosphate <=> Uracil + alpha-D-Ribose 1-phosphate (R01876, EC 2.4.2.2). Catalysed by purine/pyrimidine-nucleoside phosphorylase: THMIRHAM_15370.
- dUMP => dUDP. ATP + dUMP <=> ADP + dUDP (R02098, EC 2.7.4.9). Catalysed by dTMP kinase: tmk.
- dUMP => Deoxyuridine. dUMP + H2O <=> Deoxyuridine + Orthophosphate (R02102, EC 3.1.3.5). Catalysed by 5'/3'-nucleotidase: surE.
- dTMP => Thymidine. dTMP + H2O <=> Thymidine + Orthophosphate (R01569, EC 3.1.3.5). Catalysed by 5'/3'-nucleotidase: surE.
- dTMP => Thymine. dTMP + H2O <=> Thymine + 2-Deoxy-D-ribose 1-phosphate (R12956, EC 3.2.2.10). Catalysed by pyrimidine/purine-5'-nucleotide nucleosidase: THMIRHAM_19430.
- Thymidine <=> Thymine + 2-Deoxy-D-ribose 1-phosphate. Thymidine + Orthophosphate <=> Thymine + 2-Deoxy-D-ribose 1-phosphate (R01570, EC 2.4.2.2). Catalysed by purine/pyrimidine-nucleoside phosphorylase: THMIRHAM_15370.
- dTTP => dTMP. dTTP + H2O <=> dTMP + Diphosphate (R11323, EC 3.6.1.-). Catalysed by nucleoside triphosphate pyrophosphatase: THMIRHAM_17240.
- UTP => UMP. UTP + H2O <=> UMP + Diphosphate (R00662, EC 3.6.1.-). Catalysed by nucleoside triphosphate pyrophosphatase: THMIRHAM_17240.
- CTP => CMP. CTP + H2O <=> CMP + Diphosphate (R00515, EC 3.6.1.-). Catalysed by nucleoside triphosphate pyrophosphatase: THMIRHAM_17240.
- CMP => Cytosine. CMP + H2O <=> Cytosine + D-Ribose 5-phosphate (R00510, EC 3.2.2.10). Catalysed by pyrimidine/purine-5'-nucleotide nucleosidase: THMIRHAM_19430.
- Cytosine <=> Cytidine. Cytidine + Orthophosphate <=> Cytosine + alpha-D-Ribose 1-phosphate (R02296, EC 2.4.2.2). Catalysed by purine/pyrimidine-nucleoside phosphorylase: THMIRHAM_15370.
- CMP => Cytidine. CMP + H2O <=> Cytidine + Orthophosphate (R00511, EC 3.1.3.5). Catalysed by 5'/3'-nucleotidase: surE.
- CMP <=> CDP. ATP + CMP <=> ADP + CDP (R00512, EC 2.7.4.25). Catalysed by CMP/dCMP kinase: cmk (THMIRHAM_11360).
- dCMP => Deoxycytidine. dCMP + H2O <=> Deoxycytidine + Orthophosphate (R01664, EC 3.1.3.5). Catalysed by 5'/3'-nucleotidase: surE.
- dCMP <=> dCDP. ATP + dCMP <=> ADP + dCDP (R01665, EC 2.7.4.25). Catalysed by CMP/dCMP kinase: cmk.
- 2'-Deoxy-5-hydroxymethylcytidine-5'-diphosphate => 2'-Deoxy-5-hydroxymethylcytidine-5'-triphosphate. 2'-Deoxy-5-hydroxymethylcytidine-5'-diphosphate + ATP <=> 2'-Deoxy-5-hydroxymethylcytidine-5'-triphosphate + ADP (R00139, EC 2.7.4.6). Catalysed by nucleoside-diphosphate kinase: ndk.
- dCTP => dUTP. dCTP + H2O <=> dUTP + Ammonia (R02325, EC 3.5.4.13). Catalysed by dCTP deaminase: dcd (THMIRHAM_14600).
- 3'-UMP => Uridine. 3'-UMP + H2O <=> Uridine + Orthophosphate (R01877, EC 3.1.3.6). Catalysed by 5'/3'-nucleotidase: surE.
- 3'-CMP => Cytidine. 3'-CMP + H2O <=> Cytidine + Orthophosphate (R02370, EC 3.1.3.6). Catalysed by 5'/3'-nucleotidase: surE.

Compounds on the reference map, across all species
UDP; DNA; RNA; CMP; CTP; L-Glutamine; UTP; Urea; beta-Alanine; UMP; Uracil; CDP; 5-Phospho-alpha-D-ribose 1-diphosphate; Carbamoyl phosphate; Thymine; Thymidine; 3-Oxopropanoate; dCMP; Orotate; Uridine; (S)-Dihydroorotate; dTDP; dTMP; dUMP; Cytosine; Malonate; 5,6-Dihydrouracil; N-Carbamoyl-L-aspartate; dCTP; dTTP; dUTP; Cytidine; Deoxyuridine; 2-Deoxy-D-ribose 1-phosphate; dCDP; Barbiturate; Deoxycytidine; 3',5'-Cyclic CMP; 3-Hydroxypropanoate; Orotidine 5'-phosphate; Pseudouridine 5'-phosphate; (R)-3-Amino-2-methylpropanoate; dUDP; 3'-UMP; Carbamate; Pseudouridine; Methylmalonate; 2',3'-Cyclic CMP; 2',3'-Cyclic UMP; 5-Methylcytosine; 3-Ureidopropionate; 5-Hydroxymethyldeoxycytidylate; 5-Methylbarbiturate; 3'-CMP; P1,P4-Bis(5'-uridyl) tetraphosphate; 2'-Deoxy-5-hydroxymethylcytidine-5'-diphosphate; 2'-Deoxy-5-hydroxymethylcytidine-5'-triphosphate; 3-Oxo-3-ureidopropanoate; (Z)-3-Ureidoacrylate peracid; (Z)-3-Peroxyaminoacrylate; Aminoacrylate; Ureidoacrylate; 3-Oxo-3-ureidoisobutyrate; (R)-5,6-Dihydrothymine; (R)-3-Ureidoisobutyrate; 3',5'-Cyclic UMP

Modules complete in this genome
- Pyrimidine ribonucleotide biosynthesis, UMP => UDP/UTP,CDP/CTP (M00052)
- Deoxyribonucleotide biosynthesis, ADP/GDP/CDP/UDP => dATP/dGTP/dCTP/dUTP (M00053)
- Pyrimidine deoxyribonucleotide biosynthesis, UDP => dTTP (M00938)

Related pathways
- Pentose phosphate pathway; Arginine biosynthesis; Alanine, aspartate and glutamate metabolism; Valine, leucine and isoleucine degradation; beta-Alanine metabolism
